EMBL GEMs Cupriavidus necator N 1: Citric Acid Cycle
Organism: Cupriavidus necator N 1
12 reactions and 25 genes.
The model file names no subsystems; reactions are grouped by the subsystem or pathway that their identifiers have in BiGG, VMH, KEGG or MetaCyc, so a group may be only a fragment of its pathway.

reaction | equation | compartment | EC | gene rule | PMID
Oxoglutarate dehydrogenase (dihydrolipoamide S-succinyltransferase) | CoA + S Succinyldihydrolipoamide -> Succinyl-CoA + Dihydrolipoamide | cytosol | 2.3.1.61 | WP_013957186.1 | -
Succinyl-CoA synthetase (ADP-forming) | ATP + CoA + Succinate <-> ADP + Phosphate + Succinyl-CoA | cytosol | 6.2.1.5 | WP_011614568.1 and WP_013955623.1 | -
Fumarase | Fumarate + H2O <-> L-Malate | cytosol | 4.2.1.2 | WP_013951812.1 or WP_013953247.1 or WP_013957339.1 or (WP_013958541.1 and WP_013958542.1) | -
Malate dehydrogenase | L-Malate + NAD+ <-> H+ + NADH + Oxaloacetate | cytosol | 1.1.1.37 | WP_010814614.1 or WP_013957037.1 or WP_013959449.1 | -
Citrate synthase | Acetyl-CoA + H2O + Oxaloacetate -> Citrate + CoA + H+ | cytosol | 2.3.3.3 | WP_013953814.1 or WP_013954145.1 or WP_013957422.1 or WP_041227904.1 | -
Aconitase | Citrate <-> Isocitrate | cytosol | 4.2.1.3 | WP_013952213.1 or WP_013957429.1 or WP_013958727.1 | -
Aconitase (half-reaction B, Isocitrate hydro-lyase) | Cis-Aconitate + H2O <-> Isocitrate | cytosol | 4.2.1.3 | WP_013952213.1 or WP_013957429.1 or WP_013958727.1 | -
Isocitrate dehydrogenase (NADP) | Isocitrate + NADP+ <-> 2-Oxoglutarate + CO2 + NADPH | cytosol | 1.1.1.42 | WP_013957886.1 or WP_041228691.1 | -
2-Oxogluterate dehydrogenase | 2-Oxoglutarate + CoA + NAD+ -> CO2 + NADH + Succinyl-CoA | cytosol | 2.3.1.61 | (WP_013956393.1 and WP_013957186.1 and WP_013957187.1) or (WP_013957185.1 and WP_013957186.1 and WP_013957187.1) | -
Aconitase (half-reaction A, Citrate hydro-lyase) | Citrate <-> Cis-Aconitate + H2O | cytosol | 4.2.1.3 | WP_013952213.1 or WP_013957429.1 or WP_013958727.1 | -
Citrate lyase | Citrate -> Acetate + Oxaloacetate | cytosol | 4.1.3.6 | WP_013959423.1 | -
Succinate dehydrogenase | FADH2 + Fumarate -> FAD + Succinate | cytosol | 1.3.5.1 | WP_013952042.1 | -

Genes: WP_013952213.1, WP_013957429.1, WP_013958727.1, WP_013957186.1, WP_013956393.1, WP_013957187.1, WP_013957185.1, WP_013959423.1, WP_013953814.1, WP_013954145.1, WP_013957422.1, WP_041227904.1, WP_013951812.1, WP_013953247.1, WP_013957339.1, WP_013958541.1, WP_013958542.1, WP_013957886.1, WP_041228691.1, WP_010814614.1, WP_013957037.1, WP_013959449.1, WP_013952042.1, WP_011614568.1, WP_013955623.1